Glycosylphosphatidylinositol-anchor biosynthesis in Folsomia candida

Class: Glycolipid biosynthesis. Proteins placed by automatic annotation (unreviewed entries).

Other members. Genes: Fcan01_27093 (A0A226CYT2), Fcan01_22643 (A0A226DBQ3), Fcan01_09821 (A0A226EIN1), Fcan01_07770 (A0A226EMP9), Fcan01_04472 (A0A226ERB0), Fcan01_03464 (A0A226EX00), Fcan01_03733 (A0A226F1Z0), Fcan01_02370 (A0A226F437)
